Nicotinate and nicotinamide metabolism - Borrelia recurrentis
KEGG pathway bre00760
Organism: Borrelia recurrentis (Prokaryotes > Bacteria > Spirochaetota > Borrelia)
Projected from a reference pathway through KEGG orthologs, so not all of it need apply to this organism.
Class: Metabolism > Metabolism of cofactors and vitamins

Reactions:
- Nicotinate D-ribonucleotide <=> Deamino-NAD+. ATP + Nicotinate D-ribonucleotide <=> Diphosphate + Deamino-NAD+ (R03005, EC 2.7.7.18). Catalysed by nicotinate-nucleotide adenylyltransferase: nadD (BRE_790).
- Deamino-NAD+ => NAD+. ATP + Deamino-NAD+ + L-Glutamine + H2O <=> AMP + Diphosphate + NAD+ + L-Glutamate (R00257, EC 6.3.5.1). Catalysed by NAD+ synthase (glutamine-hydrolysing): BRE_525.
- Nicotinate D-ribonucleotide <=> Nicotinate. Nicotinate D-ribonucleotide + Diphosphate + ADP + Orthophosphate <=> Nicotinate + 5-Phospho-alpha-D-ribose 1-diphosphate + ATP + H2O + H+ (R01724, EC 6.3.4.21). Catalysed by nicotinate phosphoribosyltransferase: BRE_642.
- Nicotinamide => Nicotinate. Nicotinamide + H2O <=> Nicotinate + Ammonia (R01268, EC 3.5.1.19). Catalysed by nicotinamidase/pyrazinamidase: pncA (BRE_1105).
- Nicotinamide D-ribonucleotide <=> NAD+. ATP + Nicotinamide D-ribonucleotide <=> Diphosphate + NAD+ (R00137, EC 2.7.7.18). Catalysed by nicotinate-nucleotide adenylyltransferase: nadD.
- NAD+ => NADP+. ATP + NAD+ <=> ADP + NADP+ (R00104, EC 2.7.1.23). Catalysed by NAD+ kinase: BRE_318.
